L-alanine degradation via dehydrogenase pathway in Pullulanibacillus camelliae

Class: Amino-acid degradation. Proteins placed by automatic annotation (unreviewed entries).

Sub-pathway: NH(3) and pyruvate from L-alanine
Step 1 of 1: alanine dehydrogenase (EC 1.4.1.1). Genes: ald (GCM10011391_33680, A0A8J2YLM7)
  L-alanine + NAD(+) + H2O = pyruvate + NH4(+) + NADH + H(+) [RHEA:18405]
